One subsystem of Gut microbiome atlas model msp_0640, a genome-scale metabolic model of unclassified Oscillibacter (metagenomic species pangenome msp_0640): 11 reactions.
The model file names no subsystems; reactions are grouped by the subsystem or pathway that their identifiers have in BiGG, VMH, KEGG or MetaCyc, so a group may be only a fragment of its pathway.

1. Formate:NAD+ oxidoreductase, EC 1.2.1.2
   NAD + Formate → NADH + CO2  (cytosol)

2. glycine synthase, EC 2.1.2.10
   NAD + Glycine + Tetrahydrofolate ⇌ NADH + CO2 + NH3 + 5-10-Methylenetetrahydrofolate  (cytosol)

3. glycolaldehyde:NAD+ oxidoreductase, EC 1.2.1.21
   H2O + NAD + Glycolaldehyde → NADH + 2 H+ + Glycolate  (cytosol)

4. (S)-2-Hydroxy-acid:oxygen 2-oxidoreductase, EC 1.1.3.15
   O2 + Glycolate → H2O2 + Glyoxalate  (cytosol)

5. Glycolate:NADP+ oxidoreductase, EC 1.1.1.79, 1.1.1.26
   NADPH + Glyoxalate + H+ → NADP + Glycolate  (cytosol)

6. Glycolate:NAD+ oxidoreductase, EC 1.1.1.26, 1.1.1.29
   NADH + Glyoxalate + H+ → NAD + Glycolate  (cytosol)

7. 2-Phosphoglycolate phosphohydrolase, EC 3.1.3.18
   H2O + 2-Phosphoglycolate → Phosphate + H+ + Glycolate  (cytosol)

8. Hydroxypyruvate ketol-isomerase, EC 5.3.1.22
   Hydroxypyruvate ⇌ Tartronate semialdehyde  (cytosol)

9. (R)-Glycerate:NAD+ oxidoreductase, EC 1.1.1.60
   NADH + H+ + Tartronate semialdehyde → NAD + Glycerate  (cytosol)

10. (R)-Glycerate:NADP+ oxidoreductase, EC 1.1.1.60
   NADPH + H+ + Tartronate semialdehyde → NADP + Glycerate  (cytosol)

11. L-Glutamate:ferredoxin oxidoreductase (transaminating), EC 1.4.7.1
   2-Oxoglutarate + L-Glutamine + 2 H+ + 2 Reducedferredoxin → 2 L-Glutamate + 2 Oxidizedferredoxin  (cytosol)

Subsystem: Glyoxylate and dicarboxylate metabolism